Streptomycin biosynthesis - Nordella sp. HKS 07
KEGG pathway noh00521
Organism: Nordella sp. HKS 07 (Prokaryotes > Bacteria > Alphaproteobacteria > Nordella)
The steps and any description are KEGG's general ones. This genome's genes are matched to them by orthology.
Class: Metabolism > Biosynthesis of other secondary metabolites

Streptomycin is an aminocyclitol-aminoglycoside antibiotic produced by Streptomyces griseus. Streptomycin consists of aminocyclitol (streptidine), 6-deoxyhexose (streptose), and N-methyl-L-glucosamine moieties, which are formed by independent biosynthetic pathways. All of the moieties are derived from D-glucose. The streptidine moiety is synthesized via myo-inositol, which is then oxidized at C-1 and transaminated to give scyllo-inosamine. After phosphorylation, the compound is transamidinated by arginine. The same procedure is repeated at the C-3 position. The streptose moiety is made from D-glucose via a dTDP-glucose pathway. The exact biosynthetic route for the N-methyl-L-glucosamine moiety is unknown, though the biosynthetic gene cluster have been proposed.

[dTDP-L-Rha biosynthesis, Glc-1P => dTDP-L-Rha (module M00793, complete in this genome)]
1) D-Glucose 1-phosphate => dTDP-glucose. dTTP + D-Glucose 1-phosphate <=> Diphosphate + dTDP-glucose (R02328, EC 2.7.7.24). Catalysed by glucose-1-phosphate thymidylyltransferase: rfbA (G5V57_14430), rfbA (G5V57_31575).
2) dTDP-glucose => dTDP-4-oxo-6-deoxy-D-glucose. dTDP-glucose <=> dTDP-4-oxo-6-deoxy-D-glucose + H2O (R06513, EC 4.2.1.46). Catalysed by dTDP-glucose 4,6-dehydratase: rfbB (G5V57_14445), rfbB (G5V57_31585), G5V57_33020.
3) dTDP-4-oxo-6-deoxy-D-glucose <=> dTDP-4-dehydro-beta-L-rhamnose (R06514, EC 5.1.3.13). Catalysed by dTDP-4-dehydrorhamnose 3,5-epimerase: rfbC (G5V57_14435), rfbC (G5V57_28750), rfbC (G5V57_31515), rfbC (G5V57_31590).
4) dTDP-4-dehydro-beta-L-rhamnose => dTDP-L-rhamnose. dTDP-L-rhamnose + NADP+ <=> dTDP-4-dehydro-beta-L-rhamnose + NADPH + H+ (R02777, EC 1.1.1.133). Catalysed by dTDP-4-dehydrorhamnose reductase: G5V57_14400, rfbD (G5V57_14440), rfbD (G5V57_31580).

[Further reactions]
  D-Glucose 1-phosphate <=> D-Glucose 6-phosphate (R08639, EC 5.4.2.2). Catalysed by phosphoglucomutase: G5V57_32795; phosphomannomutase / phosphoglucomutase: G5V57_20945.
  1D-myo-Inositol 3-phosphate => myo-Inositol. 1D-myo-Inositol 3-phosphate + H2O <=> myo-Inositol + Orthophosphate (R01187, EC 3.1.3.25). Catalysed by myo-inositol-1(or 4)-monophosphatase: G5V57_16350, G5V57_19380, G5V57_03505.
  myo-Inositol => 2,4,6/3,5-Pentahydroxycyclohexanone. myo-Inositol + NAD+ <=> 2,4,6/3,5-Pentahydroxycyclohexanone + NADH + H+ (R01183, EC 1.1.1.18). Catalysed by myo-inositol 2-dehydrogenase / D-chiro-inositol 1-dehydrogenase: G5V57_08365, iolG (G5V57_09310), G5V57_32605, iolG (G5V57_01740).
  D-Glucose => D-Glucose 6-phosphate. ATP + D-Glucose <=> ADP + D-Glucose 6-phosphate (R00299, EC 2.7.1.2). Catalysed by glucokinase: G5V57_11740; glucokinase: G5V57_12665, G5V57_03925.

[Compounds on the reference map, across all species]
D-Glucose; D-Glucose 6-phosphate; D-Glucose 1-phosphate; myo-Inositol; Streptomycin; dTDP-4-dehydro-beta-L-rhamnose; 2,4,6/3,5-Pentahydroxycyclohexanone; dTDP-glucose; Streptidine 6-phosphate; Streptomycin 6-phosphate; 1-Amino-1-deoxy-scyllo-inositol; Dihydrostreptomycin 6-phosphate; 1-Amino-1-deoxy-scyllo-inositol 4-phosphate; 1-Guanidino-1-deoxy-scyllo-inositol 4-phosphate; 1D-1-Guanidino-3-amino-1,3-dideoxy-scyllo-inositol; dTDP-L-rhamnose; dTDP-L-dihydrostreptose; 1D-myo-Inositol 3-phosphate; 1-Guanidino-1-deoxy-scyllo-inositol; 1D-1-Guanidino-1-deoxy-3-dehydro-scyllo-inositol; O-(1->4)-alpha-L-Dihydrostreptosyl-streptidine 6-phosphate; NDP-N-methyl-L-glucosamine; N1-Amidinostreptamine 6-phosphate; dTDP-4-oxo-6-deoxy-D-glucose

[Modules complete in this genome]
  dTDP-L-Rha biosynthesis, Glc-1P => dTDP-L-Rha (M00793)

[Related pathways]
  Polyketide sugar unit biosynthesis
